Sulfitobacter pontiacus WPMT18310

Carbohydrate-active enzymes of this genome, by CAZy family (locus or protein name [GenBank protein]).
Taxonomy ID: 60137
Lineage: cellular organisms; Bacteria; Pseudomonadati; Pseudomonadota; Alphaproteobacteria; Rhodobacterales; Roseobacteraceae; Sulfitobacter
Glycoside Hydrolases (GH) in 25 proteins; GlycosylTransferases (GT) in 46 proteins; Carbohydrate Esterases (CE) in 3 proteins; Carbohydrate-Binding Modules (CBM) in 3 proteins

GH3 (1): ACFCTS_10835 (NagZ) [XHI10079.1]
GH8 (1): ACFCTS_11020 [XHI10116.1]
GH13 (1): ACFCTS_07360 [XHI12276.1]
GH23 (9): ACFCTS_09540 [XHI09831.1]; ACFCTS_15095 [XHI12494.1]; ACFCTS_12150 [XHI10332.1]; ACFCTS_15120 [XHI12498.1]; ACFCTS_08265 [XHI12327.1]; ACFCTS_03785 [XHI11594.1]; ACFCTS_05205 [XHI11865.1]; ACFCTS_17425 [XHI12872.1]; ACFCTS_17450 [XHI12884.1]
GH25 (1): ACFCTS_06040 [XHI12024.1]
GH36 (1): ACFCTS_06230 [XHI12062.1]
GH42 (1): ACFCTS_06260 [XHI12068.1]
GH102 (1): ACFCTS_01755 [XHI11219.1]
GH103 (3): ACFCTS_06480 [XHI12110.1]; ACFCTS_01120 [XHI11097.1]; ACFCTS_07925 [XHI09530.1]
GH108 (1): ACFCTS_11220 [XHI10152.1]
GH186 (1): ACFCTS_05890 [XHI11995.1]
GHnc (4): ACFCTS_05580 [XHI11935.1]; ACFCTS_16520 [XHI12727.1]; ACFCTS_08410 [XHI09621.1]; ACFCTS_00545 [XHI10989.1]
GT1 (2): ACFCTS_05650 [XHI11948.1]; ACFCTS_05670 [XHI11952.1]
GT2 (9): ACFCTS_17970 [XHI12900.1]; ACFCTS_12020 [XHI10306.1]; ACFCTS_01520 [XHI11174.1]; ACFCTS_02100 [XHI11283.1]; ACFCTS_05880 (MdoH) [XHI11993.1]; ACFCTS_02165 [XHI11295.1]; ACFCTS_12795 [XHI10454.1]; ACFCTS_11010 [XHI10114.1]; ACFCTS_14970 [XHI10877.1]
GT2+GTnc (1): ACFCTS_02180 [XHI11298.1]
GT4 (10): ACFCTS_05665 [XHI11951.1]; ACFCTS_17975 [XHI12901.1]; ACFCTS_17960 [XHI12898.1]; ACFCTS_03175 [XHI11478.1]; ACFCTS_16970 [XHI12649.1]; ACFCTS_18055 [XHI12913.1]; ACFCTS_18060 [XHI12914.1]; ACFCTS_05660 (fragment) [XHI11950.1]; ACFCTS_11640 [XHI10230.1]; ACFCTS_14980 [XHI10879.1]
GT14 (2): ACFCTS_01270 [XHI11127.1]; ACFCTS_03590 [XHI11557.1]
GT19 (1): ACFCTS_09635 (LpxB) [XHI09850.1]
GT25 (3): ACFCTS_16985 [XHI12781.1]; ACFCTS_00475 [XHI10975.1]; ACFCTS_16975 [XHI12650.1]
GT28 (1): ACFCTS_11875 [XHI10277.1]
GT30 (2): ACFCTS_00680 [XHI11014.1]; ACFCTS_11635 [XHI10229.1]
GT32 (1): ACFCTS_06500 [XHI12114.1]
GT51 (3): ACFCTS_09280 [XHI09782.1]; ACFCTS_03625 [XHI11564.1]; ACFCTS_03125 (MtgA) [XHI12295.1]
GT81 (1): ACFCTS_07365 [XHI09425.1]
GT107+GT107 (1): ACFCTS_12550 [XHI10407.1]
GT119 (2): ACFCTS_04285 (RodA) [XHI11689.1]; ACFCTS_11880 (FtsW) [XHI10278.1]
GT133 (1): ACFCTS_18065 [XHI12915.1]
GTnc (5): ACFCTS_14965 [XHI10876.1]; ACFCTS_06495 [XHI12113.1]; ACFCTS_01280 [XHI11128.1]; ACFCTS_06505 [XHI12115.1]; ACFCTS_17965 [XHI12899.1]
CE4 (1): ACFCTS_00270 (PuuE) [XHI10934.1]
CE9 (1): ACFCTS_04580 (NagA) [XHI11746.1]
CE11 (1): ACFCTS_11825 (LpxC) [XHI10267.1]
CBM50 (2): ACFCTS_07815 [XHI09509.1]; ACFCTS_06580 (LysM) [XHI12128.1]
CBM50+CBM50 (1): ACFCTS_11350 [XHI12349.1]